Pathway: Aminoacyl-tRNA biosynthesis - Pedobacter aquae
KEGG pathway pej00970
Organism: Pedobacter aquae (Prokaryotes > Bacteria > Bacteroidota > Pedobacter)
Projected from a reference pathway through KEGG orthologs, so not all of it need apply to this organism.
Class: Genetic Information Processing > Translation

Reactions
  L-Tyrosine => L-Tyrosyl-tRNA(Tyr). ATP + L-Tyrosine + tRNA(Tyr) <=> AMP + Diphosphate + L-Tyrosyl-tRNA(Tyr) (R02918, EC 6.1.1.1). Catalysed by tyrosyl-tRNA synthetase: FYC62_16910.
  L-Alanine => L-Alanyl-tRNA. ATP + L-Alanine + tRNA(Ala) <=> AMP + Diphosphate + L-Alanyl-tRNA (R03038, EC 6.1.1.7). Catalysed by alanyl-tRNA synthetase: alaS (FYC62_05835).
  L-Arginine => L-Arginyl-tRNA(Arg). ATP + L-Arginine + tRNA(Arg) <=> AMP + Diphosphate + L-Arginyl-tRNA(Arg) (R03646, EC 6.1.1.19). Catalysed by arginyl-tRNA synthetase: FYC62_04425.
  L-Asparaginyl-tRNA(Asn) => L-Aspartyl-tRNA(Asn). L-Asparaginyl-tRNA(Asn) + L-Glutamate + Orthophosphate + ADP <=> L-Aspartyl-tRNA(Asn) + L-Glutamine + ATP + H2O (R04212, EC 6.3.5.6). Catalysed by aspartyl-tRNA(Asn)/glutamyl-tRNA(Gln) amidotransferase subunit A: gatA (FYC62_11425); aspartyl-tRNA(Asn)/glutamyl-tRNA(Gln) amidotransferase subunit B: gatB (FYC62_05825); aspartyl-tRNA(Asn)/glutamyl-tRNA(Gln) amidotransferase subunit C: gatC (FYC62_07295).
  L-Cysteine => L-Cysteinyl-tRNA(Cys). ATP + L-Cysteine + tRNA(Cys) <=> AMP + Diphosphate + L-Cysteinyl-tRNA(Cys) (R03650, EC 6.1.1.16). Catalysed by cysteinyl-tRNA synthetase: FYC62_10335.
  L-Glutamine => Glutaminyl-tRNA. ATP + L-Glutamine + tRNA(Gln) <=> AMP + Diphosphate + Glutaminyl-tRNA (R03652, EC 6.1.1.18). Catalysed by glutaminyl-tRNA synthetase: FYC62_12705.
  Glutaminyl-tRNA => L-Glutamyl-tRNA(Gln). Glutaminyl-tRNA + L-Glutamate + Orthophosphate + ADP <=> L-Glutamyl-tRNA(Gln) + L-Glutamine + ATP + H2O (R03905, EC 6.3.5.7). Catalysed by aspartyl-tRNA(Asn)/glutamyl-tRNA(Gln) amidotransferase subunit A: gatA; aspartyl-tRNA(Asn)/glutamyl-tRNA(Gln) amidotransferase subunit B: gatB; aspartyl-tRNA(Asn)/glutamyl-tRNA(Gln) amidotransferase subunit C: gatC.
  Glycine => Glycyl-tRNA(Gly). ATP + Glycine + tRNA(Gly) <=> AMP + Diphosphate + Glycyl-tRNA(Gly) (R03654, EC 6.1.1.14). Catalysed by glycyl-tRNA synthetase: FYC62_01270.
  L-Histidine => L-Histidyl-tRNA(His). ATP + L-Histidine + tRNA(His) <=> AMP + Diphosphate + L-Histidyl-tRNA(His) (R03655, EC 6.1.1.21). Catalysed by histidyl-tRNA synthetase: FYC62_12290.
  L-Isoleucine => L-Isoleucyl-tRNA(Ile). ATP + L-Isoleucine + tRNA(Ile) <=> AMP + Diphosphate + L-Isoleucyl-tRNA(Ile) (R03656, EC 6.1.1.5). Catalysed by isoleucyl-tRNA synthetase: FYC62_10965.
  L-Leucine => L-Leucyl-tRNA. ATP + L-Leucine + tRNA(Leu) <=> AMP + Diphosphate + L-Leucyl-tRNA (R03657, EC 6.1.1.4). Catalysed by leucyl-tRNA synthetase: FYC62_08885.
  L-Lysine => L-Lysyl-tRNA. ATP + L-Lysine + tRNA(Lys) <=> AMP + Diphosphate + L-Lysyl-tRNA (R03658, EC 6.1.1.6). Catalysed by lysyl-tRNA synthetase, class II: lysS (FYC62_08065).
  L-Methionine => L-Methionyl-tRNA. ATP + L-Methionine + tRNA(Met) <=> AMP + Diphosphate + L-Methionyl-tRNA (R03659, EC 6.1.1.10). Catalysed by methionyl-tRNA synthetase: metG (FYC62_12225).
  L-Phenylalanine => L-Phenylalanyl-tRNA(Phe). ATP + L-Phenylalanine + tRNA(Phe) <=> AMP + Diphosphate + L-Phenylalanyl-tRNA(Phe) (R03660, EC 6.1.1.20). Catalysed by phenylalanyl-tRNA synthetase alpha chain: pheS (FYC62_16685); phenylalanyl-tRNA synthetase beta chain: FYC62_01325.
  L-Proline => L-Prolyl-tRNA(Pro). ATP + L-Proline + tRNA(Pro) <=> AMP + Diphosphate + L-Prolyl-tRNA(Pro) (R03661, EC 6.1.1.15). Catalysed by prolyl-tRNA synthetase: FYC62_08400.
  L-Serine => L-Seryl-tRNA(Ser). ATP + L-Serine + tRNA(Ser) <=> AMP + Diphosphate + L-Seryl-tRNA(Ser) (R03662, EC 6.1.1.11). Catalysed by seryl-tRNA synthetase: serS (FYC62_11175).
  L-Threonine => L-Threonyl-tRNA(Thr). ATP + L-Threonine + tRNA(Thr) <=> AMP + Diphosphate + L-Threonyl-tRNA(Thr) (R03663, EC 6.1.1.3). Catalysed by threonyl-tRNA synthetase: thrS (FYC62_07590).
  L-Tryptophan => L-Tryptophanyl-tRNA(Trp). ATP + L-Tryptophan + tRNA(Trp) <=> AMP + Diphosphate + L-Tryptophanyl-tRNA(Trp) (R03664, EC 6.1.1.2). Catalysed by tryptophanyl-tRNA synthetase: trpS (FYC62_07305).
  L-Valine => L-Valyl-tRNA(Val). ATP + L-Valine + tRNA(Val) <=> AMP + Diphosphate + L-Valyl-tRNA(Val) (R03665, EC 6.1.1.9). Catalysed by valyl-tRNA synthetase: FYC62_02295.
  L-Aspartate => L-Aspartyl-tRNA(Asp). tRNA(Asp) + L-Aspartate + ATP <=> L-Aspartyl-tRNA(Asp) + Diphosphate + AMP (R05577, EC 6.1.1.12). Catalysed by aspartyl-tRNA synthetase: aspS (FYC62_13605).
  L-Glutamate => L-Glutamyl-tRNA(Glu). tRNA(Glu) + L-Glutamate + ATP <=> L-Glutamyl-tRNA(Glu) + Diphosphate + AMP (R05578, EC 6.1.1.17). Catalysed by glutamyl-tRNA synthetase: FYC62_12440.
  L-Serine => L-Seryl-tRNA(Sec). ATP + L-Serine + tRNA(Sec) <=> AMP + Diphosphate + L-Seryl-tRNA(Sec) (R08218, EC 6.1.1.11). Catalysed by seryl-tRNA synthetase: serS.

Other genes on the map
  FYC62_08715: tRNA-Ala [K14218]
  FYC62_00050: tRNA-Ala [K14218]
  FYC62_07180: tRNA-Ala [K14218]
  FYC62_09055: tRNA-Ala [K14218]
  FYC62_06250: tRNA-Arg [K14219]
  FYC62_12220: tRNA-Arg [K14219]
  FYC62_09925: tRNA-Arg [K14219]
  FYC62_05900: tRNA-Arg [K14219]
  FYC62_10615: tRNA-Asn [K14220]
  FYC62_10710: tRNA-Asn [K14220]
  FYC62_13015: tRNA-Asp [K14221]
  FYC62_06120: tRNA-Cys [K14222]
  FYC62_07860: tRNA-Cys [K14222]
  FYC62_10180: tRNA-Gln [K14223]
  FYC62_09635: tRNA-Glu [K14224]
  FYC62_11220: tRNA-Glu [K14224]
  FYC62_01440: tRNA-Gly [K14225]
  FYC62_05640: tRNA-Gly [K14225]
  FYC62_05650: tRNA-Gly [K14225]
  FYC62_08155: tRNA-His [K14226]
  FYC62_00045: tRNA-Ile [K14227]
  FYC62_07185: tRNA-Ile [K14227]
  FYC62_09060: tRNA-Ile [K14227]
  FYC62_02340: tRNA-Leu [K14228]
  FYC62_05645: tRNA-Leu [K14228]
  FYC62_05655: tRNA-Leu [K14228]
  FYC62_02580: tRNA-Leu [K14228]
  FYC62_06905: tRNA-Leu [K14228]
  FYC62_07750: tRNA-Lys [K14229]
  FYC62_07755: tRNA-Lys [K14229]
  FYC62_00470: tRNA-Ile [K14230]
  FYC62_01185: tRNA-Met [K14230]
  FYC62_11225: tRNA-Met [K14230]
  FYC62_09540: tRNA-Phe [K14231]
  FYC62_16735: tRNA-Pro [K14232]
  FYC62_05940: tRNA-Ser [K14233]
  FYC62_04840: tRNA-Ser [K14233]
  FYC62_07615: tRNA-Ser [K14233]
  FYC62_01430: tRNA-Thr [K14234]
  FYC62_01445: tRNA-Thr [K14234]
  FYC62_01455: tRNA-Trp [K14235]
  FYC62_10940: tRNA-Val [K14237]
  FYC62_10945: tRNA-Val [K14237]
